One subsystem of EMBL GEMs Mariniphaga anaerophila DSM 26910, a genome-scale metabolic model of Mariniphaga anaerophila DSM 26910: 3 reactions and 3 genes.
The model file names no subsystems; reactions are grouped by the subsystem or pathway that their identifiers have in BiGG, VMH, KEGG or MetaCyc, so a group may be only a fragment of its pathway.

reaction | equation | compartment | EC | gene rule | PMID
ACP1 FMN | FMN + H2O → Phosphate + Riboflavin | cytosol | 3.1.3.2 | WP_073000056.1 | -
GTP cyclohydrolase II | GTP + 3 H2O → Formate + 2 H+ + Diphosphate + 2 5 Diamino 6 hydroxy 4 5 phosphoribosylamino pyrimidine | cytosol | - | WP_072997819.1 | -
Diaminohydroxyphosphoribosylaminopyrimidine deaminase | H+ + H2O + 2 5 Diamino 6 hydroxy 4 5 phosphoribosylamino pyrimidine → 5-Amino-6-(5'-phosphoribosylamino)uracil + Ammonium | cytosol | - | WP_073002353.1 | -

Genes: WP_073000056.1, WP_073002353.1, WP_072997819.1

Subsystem: Riboflavin metabolism